Asparagine biosynthesis in Faecalibacterium prausnitzii A2165

Genome GCF_002734145.1 (Clostridia); 2 of 2 orthologous groups present.

- AsnA, Asparagine synthetase A (COG2502; EC 6.3.1.1): CG447_RS10690 (WP_005934879.1, 337 aa)
  L-aspartate + NH4(+) + ATP = L-asparagine + AMP + diphosphate + H(+)
- AsnB, Asparagine synthetase B (glutamine-hydrolyzing) (COG0367; EC 6.3.5.4): CG447_RS04415 (WP_005933147.1, 524 aa)
  L-aspartate + L-glutamine + ATP + H2O = L-asparagine + L-glutamate + AMP + diphosphate + H(+)
